Organism: Helicobacter anseris. Proteins placed by automatic annotation (unreviewed entries).

Sub-pathway: 2-hydroxy-3-oxobutyl phosphate from D-ribulose 5-phosphate
Step 1 of 1: 3,4-dihydroxy-2-butanone-4-phosphate synthase (EC 4.1.99.12). Genes: ribB (CQA57_02840, A0A3D8J9S0)
  D-ribulose 5-phosphate = (2S)-2-hydroxy-3-oxobutyl phosphate + formate + H(+) [RHEA:18457]

Sub-pathway: 5-amino-6-(D-ribitylamino)uracil from GTP
Step 1 of 4: GTP cyclohydrolase II (EC 3.5.4.25). Genes: ribA (CQA57_02005, A0A3D8JB39)
  GTP + 4 H2O = 2,5-diamino-6-hydroxy-4-(5-phosphoribosylamino)-pyrimidine + formate + 2 phosphate + 3 H(+) [RHEA:23704]

Sub-pathway: riboflavin from 2-hydroxy-3-oxobutyl phosphate and 5-amino-6-(D-ribitylamino)uracil
Step 1 of 2: 6,7-dimethyl-8-ribityllumazine synthase (EC 2.5.1.78). Genes: ribH (CQA57_00430, A0A3D8JAK3)
  (2S)-2-hydroxy-3-oxobutyl phosphate + 5-amino-6-(D-ribitylamino)uracil = 6,7-dimethyl-8-(1-D-ribityl)lumazine + phosphate + 2 H2O + H(+) [RHEA:26152]

Not placed at a step:
Other members. Genes: ribD (CQA57_07425, A0A3D8J3B8)

Pathway: riboflavin biosynthesis (cofactor biosynthesis) in Helicobacter anseris.
